Redox homeostasis > ascorbate-based redox regulation > ascorbate metabolism > L-galactose biosynthesis pathway > phosphomannomutase (PMM)
Carica papaya, MapMan bin assignment (PLAZA 5.0)

Identifier: 10.5.6.1.2
Parent bin: Redox homeostasis > ascorbate-based redox regulation > ascorbate metabolism > L-galactose biosynthesis pathway

Genes assigned to this bin (3):
- Cpa.g.c40434
- Cpa.g.c46781
- Cpa.g.sc170.35
